# Tyrosine metabolism - Escherichia coli BL21(DE3)
KEGG pathway ebl00350
Organism: Escherichia coli BL21(DE3) (Prokaryotes > Bacteria > Enterobacteria > Escherichia)
Projected from a reference pathway through KEGG orthologs, so not all of it need apply to this organism.
Class: Metabolism > Amino acid metabolism

[Homoprotocatechuate degradation, homoprotocatechuate => 2-oxohept-3-enedioate (module M00533, complete in this genome)]
(1) 3,4-Dihydroxyphenylacetate <=> 2-Hydroxy-5-carboxymethylmuconate semialdehyde. 3,4-Dihydroxyphenylacetate + Oxygen <=> 2-Hydroxy-5-carboxymethylmuconate semialdehyde (R03303, EC 1.13.11.15). Catalysed by 3,4-dihydroxyphenylacetate 2,3-dioxygenase: hpaD (ECD_04228).
(2) 2-Hydroxy-5-carboxymethylmuconate semialdehyde <=> 5-Carboxymethyl-2-hydroxymuconate. 2-Hydroxy-5-carboxymethylmuconate semialdehyde + NAD+ + H2O <=> 5-Carboxymethyl-2-hydroxymuconate + NADH + H+ (R04418, EC 1.2.1.60). Catalysed by 5-carboxymethyl-2-hydroxymuconic-semialdehyde dehydrogenase: hpaE (ECD_04229).
(3) 5-Carboxymethyl-2-hydroxymuconate <=> 5-Carboxy-2-oxohept-3-enedioate (R04379, EC 5.3.3.10). Catalysed by 5-carboxymethyl-2-hydroxymuconate isomerase: hpaF (ECD_04227).
(4) 5-Carboxy-2-oxohept-3-enedioate => 2-Hydroxyhepta-2,4-dienedioate. 5-Carboxy-2-oxohept-3-enedioate <=> 2-Hydroxyhepta-2,4-dienedioate + CO2 (R04380, EC 4.1.1.68). Catalysed by 5-oxopent-3-ene-1,2,5-tricarboxylate decarboxylase / 2-hydroxyhepta-2,4-diene-1,7-dioate isomerase: hpaG (ECD_04230).
(5) 2-Hydroxyhepta-2,4-dienedioate <=> 2-Oxohept-3-enedioate. 2-Oxohept-3-enedioate <=> 2-Hydroxyhepta-2,4-dienedioate (R04134, EC 5.3.3.-). Catalysed by 5-oxopent-3-ene-1,2,5-tricarboxylate decarboxylase / 2-hydroxyhepta-2,4-diene-1,7-dioate isomerase: hpaG.

[Further reactions]
  L-Tyrosine <=> 3-(4-Hydroxyphenyl)pyruvate. L-Tyrosine + 2-Oxoglutarate <=> 3-(4-Hydroxyphenyl)pyruvate + L-Glutamate (R00734, EC 2.6.1.1, 2.6.1.57, 2.6.1.9). Catalysed by aspartate aminotransferase: aspC (ECD_00932); histidinol-phosphate aminotransferase: hisC (ECD_01923); aromatic-amino-acid transaminase: tyrB (ECD_03926).
  3,4-Dihydroxyphenylacetaldehyde => 3,4-Dihydroxyphenylacetate. 3,4-Dihydroxyphenylacetaldehyde + NAD+ + H2O <=> 3,4-Dihydroxyphenylacetate + NADH + H+ (R03300, EC 1.2.1.39). Catalysed by phenylacetaldehyde dehydrogenase: feaB (ECD_01357).
  Tyramine => 4-Hydroxyphenylacetaldehyde. Tyramine + H2O + Oxygen <=> 4-Hydroxyphenylacetaldehyde + Ammonia + Hydrogen peroxide (R02382, EC 1.4.3.21). Catalysed by primary-amine oxidase: tynA (ECD_01358).
  4-Hydroxyphenylacetaldehyde <=> 4-Hydroxyphenylacetate. 4-Hydroxyphenylacetaldehyde + NAD+ + H2O <=> 4-Hydroxyphenylacetate + NADH + H+ (R02695, EC 1.2.1.39). Catalysed by phenylacetaldehyde dehydrogenase: feaB.
  4-Hydroxyphenylacetate => 3,4-Dihydroxyphenylacetate. 4-Hydroxyphenylacetate + Oxygen + NADH + H+ <=> 3,4-Dihydroxyphenylacetate + NAD+ + H2O (R02698, EC 1.14.14.9). Catalysed by 4-hydroxyphenylacetate 3-monooxygenase: hpaB (ECD_04222); flavin reductase (NADH): hpaC (ECD_04221).
  2-Hydroxyhepta-2,4-dienedioate => 2,4-Dihydroxyhept-2-enedioate. 2-Hydroxyhepta-2,4-dienedioate + H2O <=> 2,4-Dihydroxyhept-2-enedioate (R06897, EC 4.2.1.-). Catalysed by 2-oxo-hept-3-ene-1,7-dioate hydratase: hpaH (ECD_04226).
  2,4-Dihydroxyhept-2-enedioate => Succinate semialdehyde. Succinate semialdehyde + Pyruvate <=> 2,4-Dihydroxyhept-2-enedioate (R01647, EC 4.1.2.52). Catalysed by 4-hydroxy-2-oxoheptanedioate aldolase: hpaI (ECD_04225).
  Succinate semialdehyde => Succinate. Succinate semialdehyde + NAD+ + H2O <=> Succinate + NADH + H+ (R00713, EC 1.2.1.16). Catalysed by succinate-semialdehyde dehydrogenase / glutarate-semialdehyde dehydrogenase: gabD (ECD_02517).
  Succinate semialdehyde => Succinate. Succinate semialdehyde + NADP+ + H2O <=> Succinate + NADPH + H+ (R00714, EC 1.2.1.16, 1.2.1.79). Catalysed by succinate-semialdehyde dehydrogenase / glutarate-semialdehyde dehydrogenase: gabD.
  2-Oxohept-3-enedioate => 2,4-Dihydroxyhept-2-enedioate. 2-Oxohept-3-enedioate + H2O <=> 2,4-Dihydroxyhept-2-enedioate (R04132, EC 4.2.1.-). Catalysed by 2-oxo-hept-3-ene-1,7-dioate hydratase: hpaH.
  Dopamine => 3,4-Dihydroxyphenylacetaldehyde. Dopamine + H2O + Oxygen <=> 3,4-Dihydroxyphenylacetaldehyde + Ammonia + Hydrogen peroxide (R04300, EC 1.4.3.21). Catalysed by primary-amine oxidase: tynA.
  3-Hydroxyphenylacetate => 3,4-Dihydroxyphenylacetate. 3-Hydroxyphenylacetate + Oxygen + NADH + H+ <=> 3,4-Dihydroxyphenylacetate + NAD+ + H2O (R03299, EC 1.14.14.9). Catalysed by 4-hydroxyphenylacetate 3-monooxygenase: hpaB; flavin reductase (NADH): hpaC.
  (R)-3-(4-Hydroxyphenyl)lactate <=> 3-(4-Hydroxyphenyl)pyruvate. (R)-3-(4-Hydroxyphenyl)lactate + NAD+ <=> 3-(4-Hydroxyphenyl)pyruvate + NADH + H+ (R03337, EC 1.1.1.237). Catalysed by hydroxycarboxylate dehydrogenase B: ybiC (ECD_00768).
  (R)-3-(4-Hydroxyphenyl)lactate <=> 3-(4-Hydroxyphenyl)pyruvate. (R)-3-(4-Hydroxyphenyl)lactate + NADP+ <=> 3-(4-Hydroxyphenyl)pyruvate + NADPH + H+ (R03339, EC 1.1.1.237). Catalysed by hydroxycarboxylate dehydrogenase B: ybiC.
  3,4-Dihydroxyphenylethyleneglycol <=> 3,4-Dihydroxymandelaldehyde. 3,4-Dihydroxyphenylethyleneglycol + NAD+ <=> 3,4-Dihydroxymandelaldehyde + NADH + H+ (R04880, EC 1.1.1.1). Catalysed by S-(hydroxymethyl)glutathione dehydrogenase / alcohol dehydrogenase: frmA (ECD_00310); acetaldehyde dehydrogenase / alcohol dehydrogenase: adhE (ECD_01215); alcohol dehydrogenase, propanol-preferring: adhP (ECD_01436); alcohol dehydrogenase: yiaY (ECD_03444).

[Compounds on the reference map, across all species]
Pyruvate; Succinate; L-Tyrosine; Fumarate; Phenol; Acetoacetate; Succinate semialdehyde; 3,4-Dihydroxy-L-phenylalanine; Tyramine; Hydroquinone; Homogentisate; L-Noradrenaline; 2,5-Dihydroxybenzoate; 4-Hydroxyphenylacetate; L-Adrenaline; 4-Coumarate; Dopaquinone; 4-Maleylacetoacetate; 3,5-Diiodo-L-tyrosine; 4-Fumarylacetoacetate; 3,4-Dihydroxyphenylacetate; 3-(4-Hydroxyphenyl)pyruvate; Maleic acid; L-Dopachrome; Thyroxine; Rosmarinate; Maleylpyruvate; N-Methyltyramine; Triiodothyronine; 3-Fumarylpyruvate; 3-Iodo-L-tyrosine; 2-Oxohept-3-enedioate; 4-Chlorophenylacetate; Dopamine; 4-Hydroxyphenylacetaldehyde; (R)-3-(4-Hydroxyphenyl)lactate; 3,4-Dihydroxyphenylacetaldehyde; 3-(3,4-Dihydroxyphenyl)pyruvate; 5-Carboxy-2-oxohept-3-enedioate; 5,6-Dihydroxyindole-2-carboxylate; 5-Carboxymethyl-2-hydroxymuconate; 3-Amino-3-(4-hydroxyphenyl)propanoate; 2-Hydroxy-5-carboxymethylmuconate semialdehyde; 4-(L-Alanin-3-yl)-2-hydroxy-cis,cis-muconate 6-semialdehyde; 5-(L-Alanin-3-yl)-2-hydroxy-cis,cis-muconate 6-semialdehyde; 4-Hydroxyphenylacetyl-CoA; 2-Hydroxy-3-(4-hydroxyphenyl)propenoate; 3,4-Dihydroxyphenylethyleneglycol; 3,4-Dihydroxymandelaldehyde; 5,6-Dihydroxyindole; Indole-5,6-quinone; 3,4-Dihydroxymandelate; 3-Methoxy-4-hydroxyphenylacetaldehyde; Homovanillate; 3-Methoxy-4-hydroxyphenylglycolaldehyde; 3-Methoxy-4-hydroxymandelate; Gentisate aldehyde; 3-Methoxytyramine; L-Metanephrine; L-Normetanephrine; 3-Hydroxyphenylacetate; 3-Methoxy-4-hydroxyphenylethyleneglycol; 4-Hydroxyphenylacetylglutamic acid; p-Hydroxyphenylacetylglycine; 2-Hydroxyhepta-2,4-dienedioate; 2-Carboxy-2,3-dihydro-5,6-dihydroxyindole; 4-Hydroxyphenylethanol; Salidroside; Stizolobate; Stizolobinate; Hordenine; 2,4-Dihydroxyhept-2-enedioate; 3,4-Dihydroxyphenylpropanoate; Cysteinyldopa; Phaeomelanin; Eumelanin; 5,6-Indolequinone-2-carboxylic acid; (R)-3-(3,4-Dihydroxyphenyl)lactate

[Modules complete in this genome]
  Homoprotocatechuate degradation, homoprotocatechuate => 2-oxohept-3-enedioate (M00533)

[Related pathways]
  Citrate cycle (TCA cycle); Phenylalanine metabolism; Phenylalanine, tyrosine and tryptophan biosynthesis; Pyruvate metabolism; Dioxin degradation; Butanoate metabolism
